# Propanoate metabolism - Aureimonas altamirensis
KEGG pathway aalm00640
Organism: Aureimonas altamirensis (Prokaryotes > Bacteria > Alphaproteobacteria > Aureimonas)
The steps and any description are KEGG's general ones. This genome's genes are matched to them by orthology.
Only part of this genome's gene assignments is listed here.
Class: Metabolism > Carbohydrate metabolism

Propanoyl-CoA metabolism, propanoyl-CoA => succinyl-CoA (module M00741, complete in this genome)
1) Propanoyl-CoA => (S)-Methylmalonyl-CoA. ATP + Propanoyl-CoA + HCO3- <=> ADP + Orthophosphate + (S)-Methylmalonyl-CoA (R01859, EC 6.4.1.3). Catalysed by propionyl-CoA carboxylase alpha subunit: LUX29_22075; propionyl-CoA carboxylase beta subunit: LUX29_03315.
2) (S)-Methylmalonyl-CoA <=> (R)-Methylmalonyl-CoA. (R)-Methylmalonyl-CoA <=> (S)-Methylmalonyl-CoA (R02765, EC 5.1.99.1). Catalysed by methylmalonyl-CoA/ethylmalonyl-CoA epimerase: mce (LUX29_11395).
3) (R)-Methylmalonyl-CoA <=> Succinyl-CoA (R00833, EC 5.4.99.2). Catalysed by methylmalonyl-CoA mutase: scpA (LUX29_16595), LUX29_16600.

Further reactions
* Propenoyl-CoA <=> 3-Hydroxypropionyl-CoA. 3-Hydroxypropionyl-CoA <=> Propenoyl-CoA + H2O (R03045, EC 4.2.1.17). Catalysed by 3-hydroxyacyl-CoA dehydrogenase / enoyl-CoA hydratase / 3-hydroxybutyryl-CoA epimerase: LUX29_09240, LUX29_18775.
* 3-Oxopropanoate => Acetyl-CoA. 3-Oxopropanoate + CoA + NAD+ <=> Acetyl-CoA + CO2 + NADH + H+ (R00705, EC 1.2.1.18, 1.2.1.27). Catalysed by malonate-semialdehyde dehydrogenase (acetylating) / methylmalonate-semialdehyde dehydrogenase: LUX29_17405.
* 3-Oxopropanoate => Acetyl-CoA. 3-Oxopropanoate + CoA + NADP+ <=> Acetyl-CoA + CO2 + NADPH + H+ (R00706, EC 1.2.1.18). Catalysed by malonate-semialdehyde dehydrogenase (acetylating) / methylmalonate-semialdehyde dehydrogenase: LUX29_17405.
* (Z)-But-2-ene-1,2,3-tricarboxylate <=> (2S,3R)-3-Hydroxybutane-1,2,3-tricarboxylate. (2S,3R)-3-Hydroxybutane-1,2,3-tricarboxylate <=> (Z)-But-2-ene-1,2,3-tricarboxylate + H2O (R04425, EC 4.2.1.99). Catalysed by aconitate hydratase A / 2-methylisocitrate dehydratase: acnA (LUX29_05290).
* (2S,3R)-3-Hydroxybutane-1,2,3-tricarboxylate <=> Succinate. (2S,3R)-3-Hydroxybutane-1,2,3-tricarboxylate <=> Pyruvate + Succinate (R00409, EC 4.1.3.30). Catalysed by isocitrate/methylisocitrate lyase: aceA (LUX29_07190); methylisocitrate lyase: prpB (LUX29_08150).
* Propanoyl-CoA <=> Propionyladenylate. Propionyladenylate + CoA <=> AMP + Propanoyl-CoA (R00926, EC 6.2.1.1). Catalysed by acetyl-CoA synthetase: acs (LUX29_02635).
* Propionyladenylate <=> Propanoate. ATP + Propanoate <=> Diphosphate + Propionyladenylate (R01354, EC 6.2.1.1). Catalysed by acetyl-CoA synthetase: acs.
* Enzyme N6-(dihydrolipoyl)lysine => Enzyme N6-(lipoyl)lysine. Enzyme N6-(dihydrolipoyl)lysine + NAD+ <=> Enzyme N6-(lipoyl)lysine + NADH + H+ (R07618, EC 1.8.1.4). Catalysed by dihydrolipoyl dehydrogenase: lpdA (LUX29_02860), lpdA (LUX29_14865).
* Propanoate <=> Propanoyl phosphate. ATP + Propanoate <=> ADP + Propanoyl phosphate (R01353, EC 2.7.2.1). Catalysed by acetate kinase: LUX29_22355.
* Acetyl-CoA => Malonyl-CoA. ATP + Acetyl-CoA + HCO3- <=> ADP + Orthophosphate + Malonyl-CoA (R00742, EC 6.4.1.2). Catalysed by acetyl-CoA carboxylase carboxyl transferase subunit beta: accD (LUX29_02120).
* (S)-Methylmalonate semialdehyde => Propanoyl-CoA. (S)-Methylmalonate semialdehyde + CoA + NAD+ <=> Propanoyl-CoA + CO2 + NADH + H+ (R00935, EC 1.2.1.27). Catalysed by malonate-semialdehyde dehydrogenase (acetylating) / methylmalonate-semialdehyde dehydrogenase: LUX29_17405.
* Succinate <=> Succinyl-CoA. ATP + Succinate + CoA <=> ADP + Orthophosphate + Succinyl-CoA (R00405, EC 6.2.1.5). Catalysed by succinyl-CoA synthetase alpha subunit: sucD (LUX29_02835); succinyl-CoA synthetase beta subunit: sucC (LUX29_02830).

Modules complete in this genome
* Propanoyl-CoA metabolism, propanoyl-CoA => succinyl-CoA (M00741)
